One subsystem of Gut microbiome atlas model msp_0559, a genome-scale metabolic model of unclassified Lachnoclostridium (metagenomic species pangenome msp_0559): 3 reactions.
The model file names no subsystems; reactions are grouped by the subsystem or pathway that their identifiers have in BiGG, VMH, KEGG or MetaCyc, so a group may be only a fragment of its pathway.

reaction | equation | compartment | EC | gene rule | PMID
Acetyl-CoA:orthophosphate acetyltransferase | Phosphate + Acetyl-CoA + H+ <-> CoA + Acetylphosphate | cytosol | 2.3.1.8 | - | -
ATP:acetate phosphotransferase | ADP + Acetylphosphate -> ATP + Acetate + H+ | cytosol | 2.7.2.1, 2.7.2.15 | - | -
rxn01758 | H2O + NAD + 3-Sulfinoalanine -> NADH + H+ + L-Cysteate | cytosol | - | - | -

Subsystem: Taurine and hypotaurine metabolism